Gluconeogenesis in Sphaerobacter thermophilus DSM 20745

Class: Carbohydrate biosynthesis. Proteins placed by automatic annotation (unreviewed entries).

Member: pyruvate, water dikinase (EC 2.7.9.2). Genes: Sthe_2818 (D1C8T8)
  pyruvate + ATP + H2O = phosphoenolpyruvate + AMP + phosphate + 2 H(+) [RHEA:11364]
Member: triose-phosphate isomerase (EC 5.3.1.1). Genes: tpiA (Sthe_1251, D1C369)
  D-glyceraldehyde 3-phosphate = dihydroxyacetone phosphate [RHEA:18585]
Member: phosphoenolpyruvate carboxykinase (ATP) (EC 4.1.1.49). Genes: pckA (Sthe_1319, D1C3D7)
  oxaloacetate + ATP = phosphoenolpyruvate + ADP + CO2 [RHEA:18617]
